A6KKD5
Organism: Rattus norvegicus (translated from human by orthology)
Identifier: A6KKD5

Regulation collected from pathway and interaction resources:
Cxcr1 (C-X-C chemokine receptor type 1) inhibits A6KKD5 [CellCall, DIP, HINT, HPMR, HPRD, InnateDB, SPIKE, Wang; PMID 10216072, 8550564, 8702798, 9195914, 12549928, 12628493, 1379593, 7592830, 8662882, 8940121, 9126332, 9260277, 12964882, 16189514]
Cxcr2 (C-X-C chemokine receptor type 2) inhibits A6KKD5 [CellCall, DIP, HINT, HPMR, HPRD, InnateDB, SPIKE, Wang; PMID 10216072, 8550564, 8702798, 9195914, 12549928, 12628493, 1379593, 7592830, 8662882, 8940121, 9126332, 9260277, 12964882, 16189514]
Fzd3 activates A6KKD5 [SIGNOR; PMID 14977528, 17251915]
D4A0S1 activates A6KKD5 [SPIKE; PMID 17360647]
Smo activates A6KKD5 [SIGNOR; PMID 16885213]
Signalling regulators without a cited paper, each activates A6KKD5: A6HDP1, Edn1, Il12rb1, Il23a, Il23r, Il4, Jak2, Mdk, Tnf, Tyk2 [Wang]; Jun, Nfkb1 [KEGG]
Signalling regulators without a cited paper, each inhibits A6KKD5: Tp53 [Wang]
Rela induces transcription of A6KKD5 [CytReg, ExTRI, HOCOMOCO, IntAct, JASPAR, KEGG, RegNetwork, TFactS, TRED, TRRUST, DoRothEA confidence A; PMID 10530453, 11112786, 12914794, 14597166, 15132979, 15666090, 15722553, 15958549, 16040075, 16166378, 16617094, 16799643, 16825293, 17363596, 17449583, 18362169, 21507677, 24634218, 25734337, 27076634, 27889620, 28266569, 8530498]
Nfkb1 induces transcription of A6KKD5 [CytReg, ExTRI, KEGG, RegNetwork, TFactS, TRED, TRRD, TRRUST, DoRothEA confidence A; PMID 10530453, 11112786, 15132979, 15722553, 15958549, 16040075, 17363596, 28266569, 7479086, 8530498]
Jun (Transcription factor Jun) induces transcription of A6KKD5 [ARACNe-GTEx, CytReg, ExTRI, GEREDB, KEGG, NTNU.Curated, DoRothEA confidence D; PMID 11115149, 12914794, 14597166, 15666090, 19299558]
Sp1 (Transcription factor Sp1) induces transcription of A6KKD5 [CytReg, ExTRI, GEREDB, NTNU.Curated, RegNetwork, TRED, TRRUST, DoRothEA confidence A; PMID 11112786, 11115149, 15666090, 7479086]
Egr1 induces transcription of A6KKD5 [ExTRI, GEREDB, NTNU.Curated; PMID 16423862, 23872552]
Hmga1 (High mobility group protein HMG-I/HMG-Y) induces transcription of A6KKD5 [CytReg, ExTRI, TRRUST, DoRothEA confidence D; PMID 11112786, 7479086]
Mta1 induces transcription of A6KKD5 [ExTRI, SIGNOR; PMID 18719363, 20702415]
Rel induces transcription of A6KKD5 [CytReg, JASPAR, RegNetwork, TRED, DoRothEA confidence C; PMID 15722553, 16166378]
Tp53 (Cellular tumor antigen p53) induces transcription of A6KKD5 [ExTRI, NTNU.Curated; PMID 15132979, 19258312]
A0A0G2JSI8 regulates transcription of A6KKD5 [HTRIdb; PMID 20610535]
A6HJD2 represses transcription of A6KKD5 [TRRUST; PMID 22120723]
A6KC47 induces transcription of A6KKD5 [CytReg; PMID 24250750]
Atf3 (Cyclic AMP-dependent transcription factor ATF-3) represses transcription of A6KKD5 [ExTRI, NTNU.Curated; PMID 24470589]
Atf4 (Cyclic AMP-dependent transcription factor ATF-4) induces transcription of A6KKD5 [CytReg; PMID 16931790]
Atf7 induces transcription of A6KKD5 [CytReg; PMID 26322480]
Bcl6 induces transcription of A6KKD5 [CytReg; PMID 21106671]
Cebpd (CCAAT/enhancer-binding protein delta) induces transcription of A6KKD5 [SIGNOR, TRRUST, DoRothEA confidence D; PMID 23028973]
Cux1 represses transcription of A6KKD5 [GEREDB, NTNU.Curated; PMID 11371564]
Etv5 induces transcription of A6KKD5 [CytReg; PMID 24486067]
Fli1 induces transcription of A6KKD5 [CytReg; PMID 27889620]
Fos (Protein c-Fos) induces transcription of A6KKD5 [ARACNe-GTEx, ExTRI, KEGG, DoRothEA confidence D; PMID 21507677]
Gata3 inhibits (majority of sources) or activates A6KKD5 [CytReg, TRRUST, DoRothEA confidence D; PMID 22120723]
Hes1 (Transcription factor HES-1) represses transcription of A6KKD5 [Pavlidis2021; PMID 27322654]
Hsf1 induces transcription of A6KKD5 [CytReg, ExTRI; PMID 21266308]
Klf6 (Krueppel-like factor 6) induces transcription of A6KKD5 [CytReg, IntAct, DoRothEA confidence D; PMID 24634218]
Myc (Myc proto-oncogene protein) induces transcription of A6KKD5 [ARACNe-GTEx, DoRothEA-A, HTRI, HTRIdb, RegNetwork, TRED, DoRothEA confidence A; PMID 12695333]
Parp1 (Poly [ADP-ribose] polymerase 1) regulates transcription of A6KKD5 [TRRUST; PMID 11112786]
Pgr induces transcription of A6KKD5 [ExTRI, NTNU.Curated; PMID 23747964]
Smad1 induces transcription of A6KKD5 [CytReg, ExTRI, TRRUST, DoRothEA confidence D; PMID 17363596]
Smad2 (SMAD family member 2) induces transcription of A6KKD5 [CytReg; PMID 26252654]
Smad3 (SMAD family member 3) induces transcription of A6KKD5 [CytReg; PMID 26252654]
Sp3 represses transcription of A6KKD5 [CytReg, RegNetwork, TRED, DoRothEA confidence D; PMID 7479086]
Tfap2a induces transcription of A6KKD5 [ExTRI, NTNU.Curated; PMID 21134476]
Tfap2c induces transcription of A6KKD5 [ExTRI, NTNU.Curated; PMID 21134476]
Tfap2e induces transcription of A6KKD5 [CytReg; PMID 21134476]
Transcription factors without a cited paper, each regulates transcription of A6KKD5: Cebpb [ENCODE-proximal, KEGG]; D4A0S1 [TFe, DoRothEA confidence A]
Transcription factors without a cited paper, each induces transcription of A6KKD5: Relb [TFactS]
Binding partners, no direction known: A6KKD5 [HINT, HPRD, InnateDB; PMID 10600366, 7806518, 8089846, 8397104]